KBase model GCF_000151105.2: Glycolysis / Gluconeogenesis
Organism: Thermococcus barophilus MP
15 reactions and 19 genes.
The model file names no subsystems; reactions are grouped by the subsystem or pathway that their identifiers have in BiGG, VMH, KEGG or MetaCyc, so a group may be only a fragment of its pathway.

reaction | equation | compartment | EC | gene rule | PMID
rxn00172_c0: Acetate:CoA ligase (ADP-forming) | ATP + CoA + Acetate <=> ADP + Phosphate + Acetyl-CoA | cytosol | 6.2.1.13 | (acs [TERMP_RS06535] and TERMP_RS05850 and acs [TERMP_RS05490]) or (TERMP_RS03845 and TERMP_RS05845) | -
rxn00148_c0: ATP:pyruvate 2-O-phosphotransferase | ATP + Pyruvate <=> ADP + Phosphoenolpyruvate + H+ | cytosol | 2.7.1.40 | pyk [TERMP_RS03850] | -
rxn00459_c0: 2-phospho-D-glycerate hydro-lyase (phosphoenolpyruvate-forming) | 2-Phospho-D-glycerate <=> H2O + Phosphoenolpyruvate | cytosol | 4.2.1.11 | TERMP_RS00675 and eno [TERMP_RS07645] | -
rxn00305_c0: GTP:oxaloacetate carboxy-lyase (adding GTP;phosphoenolpyruvate-forming) | Oxaloacetate + GTP => CO2 + GDP + Phosphoenolpyruvate | cytosol | 4.1.1.32 | TERMP_RS01010 | -
rxn08615_c0: glycogen synthase (ADPGlc) | ADPglucose + glycogen(n-1) <=> ADP + Glycogen | cytosol | 2.4.1.21 | TERMP_RS08170 | -
rxn01106_c0: 2-Phospho-D-glycerate 2,3-phosphomutase | 2-Phospho-D-glycerate <=> 3-Phosphoglycerate | cytosol | 5.4.2.1, 5.4.2.11, 5.4.2.12 | TERMP_RS06315 or TERMP_RS00255 | -
rxn07191_c0: D-glyceraldehyde-3-phosphate:ferredoxin oxidoreductase | H2O + Glyceraldehyde3-phosphate + Oxidizedferredoxin <=> 3 H+ + 3-Phosphoglycerate + Reducedferredoxin | cytosol | 1.2.7.5, 1.2.7.6 | gor [TERMP_RS09065] | -
rxn01100_c0: ATP:3-phospho-D-glycerate 1-phosphotransferase | ATP + 3-Phosphoglycerate <=> ADP + 1,3-Bisphospho-D-glycerate | cytosol | 2.7.2.3 | TERMP_RS05900 | -
rxn00781_c0: D-Glyceraldehyde-3-phosphate:NAD+ oxidoreductase(phosphorylating) | NAD + Phosphate + Glyceraldehyde3-phosphate <=> NADH + H+ + 1,3-Bisphospho-D-glycerate | cytosol | 1.2.1.12, 1.2.1.59 | TERMP_RS02270 | -
rxn01103_c0: 3-Phospho-D-glyceroyl phosphate phosphohydrolase | H2O + 1,3-Bisphospho-D-glycerate => Phosphate + H+ + 3-Phosphoglycerate | cytosol | 3.6.1.7 | TERMP_RS07565 | -
rxn00782_c0: D-Glyceraldehyde-3-phosphate:NADP+ oxidoreductase(phosphorylating) | NADPH + H+ + 1,3-Bisphospho-D-glycerate => NADP + Phosphate + Glyceraldehyde3-phosphate | cytosol | 1.2.1.13, 1.2.1.59 | TERMP_RS02270 | -
rxn00747_c0: D-glyceraldehyde-3-phosphate aldose-ketose-isomerase | Glyceraldehyde3-phosphate <=> Glycerone-phosphate | cytosol | 5.3.1.1 | tpiA [TERMP_RS09070] | -
rxn00543_c0: Ethanol:NAD+ oxidoreductase | NAD + Ethanol <=> NADH + H+ + Acetaldehyde | cytosol | 1.1.1.1, 1.1.1.71 | TERMP_RS03125 | -
rxn00011_c0: pyruvate:thiamin diphosphate acetaldehydetransferase (decarboxylating) | Pyruvate + TPP + H+ => CO2 + 2-Hydroxyethyl-ThPP | cytosol | 1.2.4.1, 2.2.1.6, 4.1.1.1 | TERMP_RS06690 | -
rxn00704_c0: alpha-D-Glucose 1-phosphate 1,6-phosphomutase | Glucose-1-phosphate <=> D-glucose-6-phosphate | cytosol | 5.4.2.2, 5.4.2.5 | glmM [TERMP_RS00130] | -